One subsystem of Gut microbiome atlas model msp_0816c, a genome-scale metabolic model of unclassified Lachnospiraceae (metagenomic species pangenome msp_0816c): 7 reactions.
The model file names no subsystems; reactions are grouped by the subsystem or pathway that their identifiers have in BiGG, VMH, KEGG or MetaCyc, so a group may be only a fragment of its pathway.

1. 4-imidazolone-5-propanoate amidohydrolase, EC 3.5.2.7
   H2O + 4-Imidazolone-5-propanoate -> N-Formimino-L-glutamate  (cytosol)

2. L-Histidinol-phosphate phosphohydrolase, EC 3.1.3.15
   H2O + L-histidinol-phosphate -> Phosphate + H+ + L-Histidinol  (cytosol)

3. 5-Amino-2-oxopentanoate:2-oxoglutarate aminotransferase, EC 2.6.1.9
   2-Oxoglutarate + L-histidinol-phosphate <-> L-Glutamate + imidazole acetol-phosphate  (cytosol)

4. Phosphoribosyl-ATP pyrophosphohydrolase, EC 3.6.1.31
   H2O + Phosphoribosyl-ATP -> PPi + Phosphoribosyl-AMP  (cytosol)

5. 1-(5-phospho-D-ribosyl)-AMP 1,6-hydrolase, EC 3.5.4.19
   H2O + Phosphoribosyl-AMP <-> phosphoribosylformiminoaicar-phosphate  (cytosol)

6. Imidazole acetaldehyde:NAD+ oxidoreductase, EC 1.2.1.3
   H2O + NAD + Imidazole acetaldehyde -> NADH + 2 H+ + 4-Imidazoleacetate  (cytosol)

7. Imidazole-glycerol-3-phosphate synthase, EC 2.4.2.-, 4.1.3.-, 4.3.2.10
   L-Glutamine + phosphoribulosylformimino-AICAR-phosphate -> L-Glutamate + H+ + D-erythro-imidazol-glycerol-phosphate + AICAR  (cytosol)

Subsystem: Histidine metabolism